Regulon: LOC106325004 targets
Species: Brassica oleracea
Database: PlantRegMap

Genes with the motif in their promoter (1291):
LOC106295114, LOC106333790, LOC106344013, LOC106331042, LOC106308439, LOC106296911, LOC106314834, LOC106310839, LOC106304318, LOC106337793, LOC106335900, LOC106313350, LOC106319295, LOC106296181, LOC106314626, LOC106298324, LOC106344255, LOC106334263, LOC106312717, LOC106294990, LOC106307566, LOC106309023, LOC106341800, LOC106302240, LOC106337696,
LOC106295836, LOC106328693, LOC106322614, LOC106304351, LOC106333176, LOC106321847, LOC106306286, LOC106299421, LOC106343341, LOC106328921, LOC106294670, LOC106301566, LOC106329517, LOC106292783, LOC106315585, LOC106304386, LOC106316538, LOC106317637, LOC106340092, LOC106336364, LOC106311315, LOC106325722, LOC106339990, LOC106316084, LOC106315878,
LOC106318601, LOC106337707, LOC106334765, LOC106328458, LOC106314175, LOC106311811, LOC106343711, LOC106303383, LOC106292844, LOC106312705, LOC106307054, LOC106329506, LOC106314566, LOC106310852, LOC106341023, LOC106319744, TRNAR-UCU, LOC106332658, LOC106307213, LOC106339370, LOC106305983, LOC106332008, LOC106343414, LOC106305299, LOC106319074,
LOC106301398, LOC106303602, LOC106304868, LOC106315790, LOC106339521, LOC106329586, LOC106343400, LOC106310403, LOC106331437, LOC106340933, LOC106332595, LOC106339640, LOC106340532, LOC106308774, LOC106340043, LOC106318669, LOC106296969, LOC106305934, LOC106335410, LOC106315742, LOC106324755, LOC106311925, LOC106300992, LOC106317943, LOC106306029,
LOC106342758, LOC106326707, LOC106345056, LOC106316248, LOC106318250, LOC106343436, LOC106293709, LOC106308942, LOC106328676, LOC106304891, LOC106313470, LOC106309587, LOC106320932, LOC106337067, LOC106306016, LOC106323085, LOC106313414, LOC106305152, LOC106342115, LOC106309256, LOC106314494, LOC106295172, LOC106341875, LOC106334876, LOC106303638,
LOC106342339, LOC106306854, LOC106307850, LOC106295793, LOC106324019, LOC106318847, LOC106296220, LOC106327814, LOC106315116, LOC106333862, LOC106305553, LOC106333151, LOC106293408, LOC106333446, LOC106296188, LOC106307792, LOC106315524, LOC106325631, LOC106316001, LOC106321863, LOC106292220, LOC106334663, LOC106331338, LOC106305817, LOC106313382,
LOC106344905, LOC106314311, LOC106338956, LOC106311565, LOC106337360, LOC106315518, LOC106342493, LOC106308428, LOC106295374, LOC106334766, LOC106322842, LOC106331536, LOC106318932, LOC106310960, LOC106292665, LOC106335716, LOC106301242, LOC106294581, LOC106307888, LOC106316906, LOC106298881, LOC106318721, LOC106315259, LOC106327885, LOC106324709,
LOC106339917, LOC106340893, LOC106333428, LOC106332107, LOC106306274, LOC106338144, LOC106334379, LOC106313326, LOC106298371, LOC106341852, LOC106296468, LOC106331742, LOC106336247, LOC106319716, LOC106327815, LOC106317754, LOC106320652, LOC106301818, LOC106312056, LOC106332825, LOC106342059, LOC106317773, LOC106308689, LOC106310138, LOC106315694,
LOC106322893, LOC106305064, LOC106313033, LOC106334664, LOC106295599, LOC106299297, LOC106339546, LOC106322896, LOC106317082, LOC106313583, LOC106294139, LOC106321820, LOC106319048, LOC106317560, LOC106318185, LOC106303882, LOC106300393, LOC106310629, LOC106339388, LOC106322499, LOC106310116, LOC106295889, LOC106337693, LOC106311201, LOC106343359,
LOC106299729, LOC106294940, LOC106337581, LOC106332850, LOC106341443, LOC106338095, LOC106315729, LOC106292371, LOC106326647, LOC106306190, LOC106311446, LOC106316097, LOC106304782, LOC106335856, LOC106313396, LOC106339279, LOC106316272, LOC106338733, LOC106303824, LOC106334912, TRNAC-GCA, LOC106297354, LOC106300448, LOC106317864, LOC106323056,
LOC106325078, LOC106293341, LOC106304263, LOC106297462, LOC106294498, TRNAP-AGG, LOC106319056, LOC106323493, LOC106333782, LOC106303070, LOC106294555, LOC106328083, LOC106295717, LOC106317035, LOC106307241, LOC106322643, LOC106339091, LOC106336648, LOC106313722, LOC106319911, LOC106331330, LOC106342908, LOC106310169, LOC106316827, LOC106298683,
LOC106306514, LOC106296368, LOC106317973, LOC106308239, LOC106334300, LOC106306499, LOC106317007, LOC106340013, LOC106331565, LOC106303507, LOC106330172, LOC106304206, LOC106300682, LOC106313398, LOC106329041, LOC106318597, LOC106339691, LOC106340135, LOC106327664, LOC106340196, LOC106344301, LOC106292820, LOC106338831, LOC106318511, LOC106340764,
LOC106324492, LOC106311214, LOC106317499, LOC106327291, LOC106331413, LOC106303290, LOC106328719, LOC106327963, LOC106335827, LOC106307260, LOC106294795, LOC106297259, LOC106292812, LOC106310271, LOC106323074, LOC106294271, LOC106328389, LOC106335079, LOC106323828, LOC106328197, LOC106305728, LOC106321911, LOC106331354, LOC106296503, LOC106317500,
LOC106295719, LOC106306633, LOC106317887, LOC106328566, LOC106318636, LOC106316653, LOC106317816, LOC106328746, LOC106332011, LOC106313251, LOC106310049, LOC106294869, orf106b, LOC106320903, LOC106324426, LOC106292365, LOC106321167, LOC106306899, LOC106325389, LOC106295974, LOC106293311, LOC106316194, LOC106319018, LOC106298519, LOC106302170,
LOC106332087, LOC106343859, LOC106299246, LOC106329711, LOC106342523, LOC106295274, LOC106336303, LOC106315877, LOC106327781, LOC106314546, LOC106337455, LOC106341429, LOC106300233, LOC106318061, LOC106306179, LOC106294243, LOC106340556, LOC106311062, LOC106324190, LOC106304090, LOC106306838, LOC106339595, LOC106335184, LOC106293366, LOC106335429,
LOC106318585, LOC106330845, LOC106334843, LOC106304737, LOC106316756, LOC106292514, LOC106334225, LOC106336660, LOC106297946, LOC106344488, LOC106327627, LOC106343442, LOC106344547, LOC106296628, LOC106344597, LOC106326609, LOC106338036, LOC106294569, LOC106305448, LOC106327525, LOC106325344, LOC106302580, LOC106316128, LOC106313951, LOC106325844,
LOC106343004, LOC106333024, LOC106329409, LOC106298236, LOC106328401, LOC106328592, LOC106328060, LOC106304535, LOC106311605, LOC106341691, LOC106334847, LOC106311753, LOC106318086, LOC106328794, LOC106296020, LOC106295609, LOC106302994, LOC106329416, LOC106337736, LOC106313233, LOC106320874, LOC106340144, LOC106298691, LOC106304010, LOC106326150,
LOC106330267, LOC106320863, LOC106292495, LOC106338970, LOC106320232, LOC106305648, LOC106307415, LOC106324074, LOC106326050, LOC106292657, LOC106320101, LOC106297806, LOC106308497, LOC106328438, orf117a, LOC106335760, LOC106328023, LOC106305039, LOC106319057, LOC106305355, LOC106315096, LOC106332337, LOC106307783, LOC106309301, LOC106312366,
LOC106300905, LOC106297057, LOC106292725, LOC106325097, LOC106297379, LOC106305366, LOC106302239, LOC106332717, LOC106293234, LOC106333412, LOC106308103, LOC106315449, LOC106316346, LOC106294525, LOC106311021, LOC106333462, LOC106312260, LOC106301868, LOC106294387, LOC106340640, LOC106316551, TRNAF-GAA, LOC106332413, LOC106327798, LOC106313710,
LOC106309168, LOC106296510, LOC106315853, LOC106344093, LOC106310892, LOC106305907, LOC106298566, LOC106294249, LOC106301381, LOC106299863, LOC106306670, LOC106318125, LOC106323333, LOC106297456, LOC106311542, LOC106325115, LOC106313688, LOC106302813, LOC106327949, LOC106294720, LOC106331359, LOC106342734, LOC106311623, LOC106328536, LOC106320287,
LOC106294607, LOC106296219, LOC106340048, LOC106343289, LOC106343092, LOC106297857, LOC106334794, LOC106313642, LOC106306411, LOC106308780, LOC106316073, LOC106313844, LOC106319141, LOC106317835, LOC106339008, LOC106307225, LOC106319792, LOC106323625, LOC106313509, LOC106309440, LOC106306346, LOC106319783, LOC106297853, LOC106297059, LOC106318848,
LOC106317604, LOC106323005, LOC106320966, LOC106309336, LOC106304791, LOC106316651, LOC106303998, LOC106313984, LOC106309283, LOC106327582, LOC106338044, LOC106331365, LOC106296187, LOC106307381, LOC106320630, LOC106308258, LOC106316957, LOC106336491, LOC106299099, LOC106310476, LOC106298612, LOC106313735, LOC106343215, LOC106326316, LOC106307973,
LOC106339452, LOC106295857, LOC106328411, LOC106331072, LOC106304846, LOC106327268, LOC106321828, LOC106326684, LOC106332914, LOC106311834, LOC106315651, LOC106317501, LOC106338666, LOC106295076, LOC106313826, LOC106335951, LOC106331328, LOC106294921, LOC106309411, LOC106319563, LOC106303462, LOC106308850, LOC106315642, LOC106303530, LOC106294000,
LOC106321341, LOC106313177, LOC106321412, LOC106306470, LOC106311668, LOC106313399, LOC106295303, LOC106296730, LOC106333694, LOC106293788, LOC106334600, LOC106310345, LOC106312414, LOC106333119, LOC106301605, LOC106298845, LOC106294985, nad7, LOC106307774, LOC106293875, LOC106294752, LOC106307408, LOC106328526, LOC106325484, LOC106305784,
LOC106333385, LOC106317463, LOC106340829, LOC106295239, LOC106330575, LOC106342970, LOC106297097, LOC106342843, LOC106313834, LOC106304922, LOC106329714, LOC106296930, LOC106317829, LOC106332067, LOC106304941, LOC106316364, LOC106333824, LOC106312874, LOC106335794, LOC106316067, LOC106328476, LOC106338839, TRNAS-UGA, LOC106332693, LOC106336012,
LOC106326925, LOC106325503, LOC106343931, LOC106299088, LOC106300773, LOC106339482, LOC106342677, LOC106327078, LOC106342630, LOC106297765, LOC106324174, LOC106320918, LOC106292189, LOC106301639, TRNAV-CAC, LOC106300035, LOC106301448, LOC106336184, LOC106313912, LOC106335540, LOC106313214, LOC106301411, LOC106306236, LOC106330663, LOC106334541,
LOC106293231, LOC106332996, LOC106344427, LOC106300176, LOC106342867, LOC106327975, LOC106337585, LOC106317704, LOC106322972, LOC106305972, LOC106303437, LOC106320096, LOC106325353, LOC106329220, LOC106298136, LOC106340210, LOC106343886, LOC106301408, LOC106334181, LOC106297776, LOC106322685, LOC106294722, LOC106329372, LOC106331638, LOC106312396,
LOC106332602, LOC106312772, LOC106294880, LOC106318638, LOC106323305, LOC106310351, LOC106338435, LOC106312088, LOC106316612, LOC106336511, LOC106294587, LOC106330863, LOC106295715, LOC106319870, LOC106318763, LOC106318963, TRNAK-UUU, LOC106296806, LOC106309671, LOC106299180, LOC106294764, LOC106301697, LOC106307024, LOC106319858, LOC106310067,
LOC106309868, LOC106315226, LOC106326021, LOC106316770, LOC106303717, LOC106332918, LOC106294713, LOC106293343, LOC106337171, LOC106328177, LOC106308765, LOC106325368, LOC106344791, LOC106332374, LOC106339465, TRNAV-UAC, LOC106343093, LOC106323467, LOC106292290, LOC106329587, LOC106328677, LOC106341688, LOC106332361, LOC106335497, LOC106339980,
LOC106303765, LOC106317351, LOC106331574, LOC106293416, LOC106313627, LOC106329963, LOC106296528, LOC106327434, LOC106328305, LOC106321272, LOC106332013, LOC106302132, LOC106324789, LOC106305536, LOC106342599, LOC106317751, LOC106318118, LOC106298789, LOC106331684, LOC106330461, LOC106315811, LOC106300069, LOC106303473, LOC106294905, LOC106310828,
LOC106330028, LOC106336251, LOC106328682, LOC106310985, LOC106310186, LOC106329549, LOC106307086, LOC106338415, LOC106322799, LOC106297479, LOC106297405, LOC106313406, LOC106331815, LOC106320937, LOC106337591, LOC106292198, LOC106325927, LOC106305274, LOC106335977, LOC106295260, LOC106334443, LOC106342575, LOC106335377, LOC106293799, LOC106322925,
LOC106308147, LOC106323738, LOC106340603, LOC106304066, LOC106303957, LOC106336947, LOC106300925, LOC106325983, LOC106294523, TRNAP-UGG, LOC106322812, LOC106306663, LOC106329179, LOC106307811, LOC106321515, LOC106338587, LOC106332334, LOC106299598, LOC106296245, LOC106301379, LOC106313358, LOC106332260, LOC106313227, LOC106344459, LOC106339124,
LOC106323991, LOC106304074, LOC106335387, LOC106318316, LOC106342817, LOC106316425, LOC106304360, LOC106293248, LOC106319272, LOC106295431, LOC106329902, LOC106333664, LOC106297934, LOC106326061, LOC106322633, LOC106310585, LOC106293195, LOC106293631, LOC106295022, LOC106299793, LOC106340523, LOC106318191, LOC106329700, LOC106343192, LOC106307291,
LOC106336115, LOC106302802, LOC106310829, LOC106314742, LOC106343765, TRNAK-CUU, LOC106319643, LOC106335260, LOC106293481, LOC106309080, LOC106310678, LOC106337419, LOC106306500, LOC106292817, LOC106303153, LOC106292700, LOC106298568, LOC106319433, LOC106323943, LOC106300556, LOC106308019, LOC106336747, LOC106313913, LOC106312621, LOC106326545,
LOC106308482, LOC106334910, LOC106300088, LOC106293242, LOC106332273, LOC106315069, LOC106331429, LOC106321377, LOC106302231, LOC106324227, LOC106333682, LOC106309673, LOC106329248, LOC106329551, LOC106340955, LOC106332121, LOC106318463, LOC106334618, LOC106334232, LOC106342221, LOC106302340, LOC106297834, LOC106332005, LOC106326906, LOC106331829,
LOC106328848, LOC106319331, LOC106314685, LOC106312442, LOC106308139, LOC106314793, LOC106293175, LOC106292238, LOC106324561, LOC106338598, LOC106343969, LOC106328532, LOC106335522, LOC106312610, LOC106293265, LOC106331927, LOC106325395, LOC106332028, LOC106315959, LOC106293887, LOC106310855, LOC106332109, LOC106297148, LOC106315317, LOC106332629,
LOC106299423, TRNAG-GCC, LOC106338752, LOC106341016, LOC106300541, LOC106331121, LOC106328823, LOC106307585, LOC106313131, LOC106319191, LOC106295587, LOC106297007, LOC106338559, TRNAW-CCA, LOC106312986, LOC106320070, LOC106328825, LOC106304702, LOC106319167, LOC106303352, LOC106318920, LOC106307099, LOC106303408, LOC106341745, LOC106313139,
LOC106307864, LOC106318762, LOC106305896, LOC106299397, LOC106326147, LOC106325748, LOC106305552, LOC106307113, LOC106340980, LOC106331340, LOC106318806, LOC106323017, LOC106333977, LOC106339719, LOC106331075, LOC106326125, LOC106339515, LOC106315734, LOC106308863, LOC106319927, LOC106342894, LOC106332054, LOC106299329, TRNAH-GUG, LOC106301859,
LOC106317172, LOC106339809, LOC106334878, LOC106320415, LOC106300578, LOC106306898, LOC106300265, LOC106308847, LOC106330703, LOC106313468, LOC106303104, LOC106341604, LOC106320672, LOC106316901, LOC106342866, LOC106343310, LOC106311877, LOC106335929, LOC106319836, LOC106295961, LOC106326455, LOC106295167, LOC106331255, LOC106300481, LOC106310760,
LOC106301166, LOC106342790, LOC106332208, LOC106306704, LOC106334448, LOC106295498, LOC106305922, LOC106330954, LOC106336503, LOC106317534, LOC106323563, LOC106316339, LOC106327018, LOC106319566, LOC106302485, LOC106313225, LOC106310149, LOC106319895, LOC106344096, LOC106336897, LOC106324878, LOC106302325, LOC106312510, LOC106301024, LOC106313072,
LOC106310501, LOC106327090, LOC106341684, LOC106306556, LOC106333945, LOC106332171, LOC106331258, LOC106328797, LOC106343759, LOC106338637, LOC106310010, LOC106317298, LOC106338327, LOC106305257, LOC106323772, LOC106327361, LOC106344837, LOC106338379, LOC106293327, LOC106294661, LOC106301270, LOC106334597, LOC106332321, LOC106343801, LOC106331319,
LOC106343466, LOC106307365, LOC106319930, LOC106332820, LOC106309160, LOC106304220, LOC106305945, LOC106292965, LOC106316153, LOC106303429, LOC106292833, LOC106306125, LOC106321197, LOC106333180, LOC106310415, LOC106340726, LOC106341755, LOC106335579, LOC106324763, LOC106334606, LOC106309836, LOC106326160, LOC106295999, LOC106295437, LOC106320832,
LOC106293817, LOC106294517, LOC106340727, LOC106333749, LOC106317430, LOC106326014, LOC106304416, LOC106324877, LOC106337345, LOC106320403, LOC106297789, LOC106297599, LOC106332903, LOC106299947, LOC106343486, LOC106339826, LOC106314530, LOC106299046, LOC106294150, LOC106343361, LOC106297984, LOC106318944, LOC106330262, LOC106322522, LOC106303353,
LOC106324775, LOC106295854, LOC106327806, LOC106325042, LOC106331525, LOC106318370, LOC106310391, LOC106321140, LOC106327497, LOC106303045, LOC106316528, LOC106318506, LOC106295991, LOC106310251, LOC106342563, LOC106297969, LOC106311291, LOC106334536, LOC106311514, LOC106331300, LOC106313914, LOC106343884, LOC106301759, LOC106305128, LOC106322604,
LOC106329116, LOC106328285, LOC106301475, LOC106292629, LOC106323698, LOC106343664, LOC106336533, LOC106321678, LOC106318124, LOC106307269, LOC106324653, LOC106317403, LOC106328447, LOC106294719, LOC106297787, LOC106313989, LOC106329014, LOC106337359, LOC106310225, LOC106296084, LOC106317569, LOC106303746, LOC106315663, LOC106294112, LOC106311070,
LOC106296838, LOC106343401, LOC106308936, LOC106344548, LOC106293093, LOC106323952, LOC106317064, LOC106342192, LOC106330580, LOC106316930, LOC106302833, LOC106316400, LOC106303218, LOC106313599, LOC106316752, LOC106299233, LOC106337533, LOC106337166, LOC106315833, LOC106307224, LOC106325747, LOC106336529, LOC106330746, LOC106332723, LOC106298183,
LOC106293169, LOC106319182, LOC106310295, LOC106338535, LOC106336849, LOC106300577, LOC106308262, LOC106310421, LOC106296995, LOC106329223, LOC106305971, LOC106303545, LOC106295707, LOC106340641, LOC106320008, LOC106294987, LOC106292904, LOC106325741, LOC106329002, LOC106342679, LOC106292664, LOC106293477, LOC106319221, LOC106310353, LOC106335128,
LOC106308860, LOC106327821, LOC106294779, LOC106309329, LOC106314702, LOC106325651, LOC106330452, LOC106299237, LOC106319952, LOC106305132, LOC106339771, LOC106314548, LOC106294319, LOC106329978, LOC106336459, LOC106312293, LOC106331466, LOC106315269, LOC106324992, LOC106333450, LOC106333134, LOC106330892, LOC106328862, LOC106334865, LOC106335271,
LOC106330462, LOC106315736, LOC106343428, TRNAM-CAU, LOC106296675, LOC106293375, LOC106334498, LOC106331863, LOC106313848, LOC106304933, LOC106309421, LOC106331741, LOC106328845, LOC106313724, LOC106312506, LOC106306539, LOC106316345, LOC106294844, LOC106336644, LOC106301679, LOC106292460, LOC106306931, LOC106341873, LOC106331995, LOC106322851,
LOC106314854, LOC106297047, LOC106336159, LOC106327465, LOC106298528, LOC106323334, LOC106305557, LOC106330411, LOC106344631, LOC106295759, LOC106331931, LOC106304858, LOC106315562, LOC106315483, LOC106336930, LOC106310826, LOC106313403, LOC106307398, LOC106310560, LOC106324538, LOC106315949, LOC106311591, LOC106316610, LOC106301011, LOC106341150,
LOC106320097, LOC106304288, LOC106318179, LOC106307075, LOC106313130, LOC106342807, LOC106325711, LOC106311594, LOC106342849, LOC106292418, LOC106323317, LOC106326026, LOC106302514, LOC106339305, LOC106298422, LOC106296747, LOC106327083, LOC106301888, LOC106343011, LOC106325816, LOC106312809, LOC106301735, LOC106332527, LOC106305793, LOC106323718,
LOC106320150, LOC106295887, LOC106328050, LOC106309006, LOC106331506, LOC106311453, LOC106329302, LOC106333451, LOC106339723, LOC106317841, LOC106312045, LOC106304412, LOC106305949, LOC106326489, LOC106299999, LOC106309608
